Adenosylcobalamin biosynthesis in Maribacter spongiicola

Class: Cofactor biosynthesis. Proteins placed by automatic annotation (unreviewed entries).

Sub-pathway: adenosylcobalamin from cob(II)yrinate a,c-diamide
Step 2 of 7: corrinoid adenosyltransferase (EC 2.5.1.17). Genes: CLV90_1622 (A0A4R7K867)
  2 cob(II)yrinate a,c diamide + reduced [electron-transfer flavoprotein] + 2 ATP = 2 adenosylcob(III)yrinate a,c-diamide + 2 triphosphate + oxidized [electron-transfer flavoprotein] + 3 H(+) [RHEA:11528]
  2 cob(II)alamin + reduced [electron-transfer flavoprotein] + 2 ATP = 2 adenosylcob(III)alamin + 2 triphosphate + oxidized [electron-transfer flavoprotein] + 3 H(+) [RHEA:28671]
